One subsystem of EMBL GEMs Woodsholea maritima DSM 17123, a genome-scale metabolic model of Woodsholea maritima DSM 17123: 4 reactions and 6 genes.
The model file names no subsystems; reactions are grouped by the subsystem or pathway that their identifiers have in BiGG, VMH, KEGG or MetaCyc, so a group may be only a fragment of its pathway.

1. Glutamine synthetase, EC 6.3.1.2
   ATP + L-Glutamate + Ammonium → ADP + L-Glutamine + H+ + Phosphate  (cytosol)
   Genes: WP_019961583.1

2. Glutaminase, EC 6.3.5.5
   L-Glutamine + H2O → L-Glutamate + Ammonium  (cytosol)
   Genes: WP_019959994.1 or WP_019960691.1

3. Glutamate dehydrogenase  NAD, EC 1.4.1.4
   L-Glutamate + H2O + NAD+ → 2-Oxoglutarate + H+ + NADH + Ammonium  (cytosol)
   Genes: WP_019960500.1

4. Glutamate synthase (NADPH), EC 1.4.1.13
   2-Oxoglutarate + L-Glutamine + H+ + NADPH → 2 L-Glutamate + NADP+  (cytosol)
   Genes: WP_019960811.1 and WP_019960812.1

Genes: WP_019961583.1, WP_019960500.1, WP_019959994.1, WP_019960691.1, WP_019960811.1, WP_019960812.1

Subsystem: Glutamate metabolism